# Q78ZM0
Organism: Mus musculus (translated from human by orthology)
Evidence: text mining, prediction, high-throughput screens or automatic expansion of pathway diagrams; not curated as such by hand
Identifier: Q78ZM0

Text-mined or predicted regulation:
- Yy1 (Transcriptional repressor protein YY1) represses transcription of Q78ZM0 [ORegAnno, DoRothEA confidence D; PMID 22951020]
- Transcription factors without a cited paper, each regulates transcription of Q78ZM0: Cebpa, Ctcf, Ets1, Fos, Foxa1, Foxp1, Gata2, Gata3, Hnf4a, Mitf, Spi1, Stat1, Tfap2c [PAZAR, DoRothEA confidence D]